# Photosynthesis > photophosphorylation > photosystem II > photosynthetic acclimation > acclimation factor activities

Organism: Sequoiadendron giganteum
Source: MapMan bin assignment (PLAZA 5.0)

Photosynthesis > photophosphorylation > photosystem II > photosynthetic acclimation > acclimation factor activities > acclimation factor (MPH2) (1):
SEGI_32211

Photosynthesis > photophosphorylation > photosystem II > photosynthetic acclimation > acclimation factor activities > acclimation factor (APE) (1):
SEGI_07967

Photosynthesis > photophosphorylation > photosystem II > photosynthetic acclimation > acclimation factor activities > light-responsive regulatory protein (SEP) (3):
SEGI_00004, SEGI_21574, SEGI_38306

Identifier: 1.1.1.5.5
Parent bin: Photosynthesis > photophosphorylation > photosystem II > photosynthetic acclimation
Child terms with annotated genes: Photosynthesis > photophosphorylation > photosystem II > photosynthetic acclimation > acclimation factor activities > acclimation factor (MPH2) (1); Photosynthesis > photophosphorylation > photosystem II > photosynthetic acclimation > acclimation factor activities > acclimation factor (APE) (1); Photosynthesis > photophosphorylation > photosystem II > photosynthetic acclimation > acclimation factor activities > light-responsive regulatory protein (SEP) (3)
